Organism: Pikeienuella piscinae. Proteins placed by automatic annotation (unreviewed entries).

Member: 6-carboxytetrahydropterin synthase (EC 4.1.2.50). Genes: G5B40_06485 (A0A7L5BZV6)
  7,8-dihydroneopterin 3'-triphosphate + H2O = 6-carboxy-5,6,7,8-tetrahydropterin + triphosphate + acetaldehyde + 2 H(+) [RHEA:27966]

Pathway: 7-cyano-7-deazaguanine biosynthesis (purine metabolism) in Pikeienuella piscinae.
